EMBL GEMs Cytophaga aurantiaca DSM 3654: genome-scale metabolic model of Cytophaga aurantiaca DSM 3654
Built automatically with CarveMe from the RefSeq genome (Machado et al. 2018, PMID 30192979).

The model has 1458 reactions, 1076 metabolites and 572 genes. Metabolites by compartment: cytosol 792, periplasm 155, extracellular space 129.
The model file names no subsystems; reactions are grouped by the subsystem or pathway that their identifiers have in BiGG, VMH, KEGG or MetaCyc, so a group may be only a fragment of its pathway.

Subsystems (reactions, genes):
- Exchange and demand reactions: 129, 0
- Cell Envelope Biosynthesis: 119, 49
- Cofactor and Prosthetic Group Biosynthesis: 118, 104
- Glycerophospholipid metabolism: 99, 13
- Transport, Inner Membrane: 85, 12
- Nucleotide Salvage Pathway: 83, 31
- Lipopolysaccharide Biosynthesis / Recycling: 70, 28
- Transport, Outer Membrane Porin: 54, 4
- Transport: 52, 26
- Alternate Carbon Metabolism: 48, 38
- Membrane Lipid Metabolism: 46, 26
- Transport, extracellular: 30, 11
- Murein Recycling: 29, 15
- Inorganic Ion Transport and Metabolism: 25, 16
- Purine and Pyrimidine Biosynthesis: 22, 20
- Tyrosine, Tryptophan, and Phenylalanine Metabolism: 20, 21
- Arginine and proline metabolism: 19, 16
- Transport, Outer Membrane: 18, 7
- Oxidative Phosphorylation: 18, 18
- Valine, leucine, and isoleucine metabolism: 17, 11
- Glycolysis / Gluconeogenesis: 17, 26
- Lysine metabolism: 16, 8
- Methionine Metabolism: 15, 10
- Reactions with no subsystem: 15, 11
- Amino acids and related molecules: 13, 5
- Cysteine Metabolism: 13, 20
- Histidine metabolism: 13, 10
- Murein Biosynthesis: 12, 10
- Threonine and Lysine Metabolism: 12, 14
- Folate Metabolism: 11, 8
- PHAs Metabolism: 10, 1
- Citric Acid Cycle: 9, 13
- Nitrogen metabolism: 9, 6
- Pentose phosphate pathway: 8, 8
- Lipids: 7, 6
- Glycine and Serine Metabolism: 7, 9
- 4 hydroxyphenylacetate catabolism: 6, 2
- Vitamins and Cofactor Biosynthesis: 6, 4
- Xylan Metabolism: 6, 3
- Aromatic Compounds Degradation, B Ketoadipate pathway: 5, 2
- Aromatic Compound degradation: 5, 0
- Pyrimidine metabolism: 5, 4
- Fatty Acid Metabolism: 5, 0
- Lysine biosynthesis: 4, 3
- Nucleotide Metabolism: 4, 4
- Amino Acid Metabolism: 4, 3
- Alanine and Aspartate Metabolism: 4, 10
- Sulfur metabolism: 4, 1
- Valine, leucine and isoleucine degradation: 4, 3
- Methylglyoxal Metabolism: 4, 4
- Anaplerotic Reactions: 4, 6
- Galactose metabolism: 3, 1
- Fatty Acid Degradation: 3, 3
- Riboflavin metabolism: 3, 3
- Fatty acid activation: 3, 3
- Carbohydrates and related molecules: 3, 0
- Central Metabolism: 3, 4
- Glutamate metabolism: 3, 7
- Glycine, serine, alanine, and threonine metabolism: 3, 2
- Fatty acid synthesis: 3, 2
- Mannan Metabolism: 3, 0
- Tyrosine metabolism: 2, 1
- Pyruvate metabolism: 2, 3
- Nucleotides and nucleic acids: 2, 1
- Nucleotides: 2, 3
- TCA cycle: 2, 4
- Purine metabolism: 2, 0
- Starch and sucrose metabolism: 2, 2
- Membrane bioenergetics: 2, 1
- Folate biosynthesis: 2, 3
- Polyprenyl Metabolism: 2, 1
- Glucan Metabolism: 2, 2
- Laminarine Metabolism: 2, 2
- NAD Metabolism: 2, 2
- Biomass and maintenance functions: 2, 3
- Gluconeogenesis: 2, 2
- Respiration: 2, 2
- Ubiquinone and other terpenoid-quinone biosynthesis: 1, 1
- Benzoate degradation: 1, 0
- Urea cycle and metabolism of amino groups: 1, 0
- Aminosugars metabolism: 1, 0
- Propanoate metabolism: 1, 1
- Coenzymes and prosthetic groups: 1, 1
- IMP Biosynthesis: 1, 2
- Glycerolipid metabolism: 1, 2
- Redox Metabolism: 1, 1
- Phenylalanine, tyrosine and tryptophan biosynthesis: 1, 2
- Urea cycle/amino group metabolism: 1, 1
- Alternate Carbon and Nitrogen source, Amines and Polyamines Metabolism: 1, 1
- Other Amino Acid Metabolism: 1, 1
- UTP/CTP de novo Synthesis: 1, 1
- Glycine, serine and threonine metabolism: 1, 0
- One carbon pool by folate: 1, 2
- Glyoxylate and dicarboxylate metabolism: 1, 1
- Glutathione metabolism: 1, 1
- Butanoate metabolism: 1, 3
- Energy Metabolism: 1, 0
- Citrate cycle (TCA cycle): 1, 0
- Fatty acid elongation: 1, 2
- Respiratory chain: 1, 1
- Fructose and mannose metabolism: 1, 1
- Terpenoid backbone biosynthesis: 1, 1
- Inositol phosphate metabolism: 1, 0
- Other: 1, 0
- Nitrite metabolism: 1, 1
- Arabinogalactan biosynthesis: 1, 1
- Aromatic Acid Breakdown: 1, 1
- Vitamin B6 metabolism: 1, 1
- Pyridoxine Metabolism: 1, 1
- Alternate Carbon source: 1, 0
- Pentose and glucuronate interconversions: 1, 0
- Alanine, aspartate and glutamate metabolism: 1, 0
- Lipopolysaccharide biosynthesis: 1, 1
- Cofactor and Prosthetic Group Metabolism: 1, 5
- Tryptophan metabolism: 1, 3

Biomass reaction Biomass reaction: 0.000215957 10-Formyltetrahydrofolate + 0.497466 L-Alanine + 0.000215957 S-Adenosyl-L-methionine + 0.286451 L-Arginine + 0.233442 L-Asparagine + 0.233442 L-Aspartate + 52.4155 ATP + 0.00504062 Calcium + 0.00504062 Chloride + 0.000557809 Coenzyme A + 9.68419e-05 Co2+ + 0.129292 CTP + 0.000686609 Cu2+ + 0.0886878 L-Cysteine + 0.0253397 DATP + 0.0261638 DCTP + 0.0261638 DGTP + 0.0253397 DTTP + 0.000215957 Flavin adenine dinucleotide oxidized + 0.00650293 Fe2+ + 0.00756142 Fe3+ + 0.254849 L-Glutamine + 0.254849 L-Glutamate + 0.59329 Glycine + 0.208303 GTP + 47.0666 H2O + 0.0917461 L-Histidine + 0.281354 L-Isoleucine + 0.189029 Potassium + 0.436303 L-Leucine + 0.332324 L-Lysine + 0.148832 L-Methionine + 0.00840103 Magnesium + 0.000215957 5,10-Methylenetetrahydrofolate + 0.000669178 Mn2+ + 9.68419e-05 Menaquinol 8 + 0.00177318 Nicotinamide adenine dinucleotide + 0.000432883 Nicotinamide adenine dinucleotide phosphate + 0.179414 L-Phenylalanine + 0.214074 L-Proline + 0.000215957 Pyridoxal 5'-phosphate + 0.000215957 Riboflavin + 0.208977 L-Serine + 0.004201 Sulfate + 0.000215957 5,6,7,8-Tetrahydrofolate + 0.000215957 Thiamine diphosphate + 0.245675 L-Threonine + 0.0550478 L-Tryptophan + 0.133541 L-Tyrosine + 0.0968419 Undecaprenyl-diphospho-N-acetylmuramoyl-(N-acetylglucosamine)-L-ala-D-glu-meso-2,6-diaminopimeloyl-D-ala-D-ala + 0.139553 UTP + 0.409798 L-Valine + 0.000330231 Zinc => 52.2462 ADP + 52.2462 H+ + 52.242 Phosphate + 0.749462 Diphosphate